SNX18
Organism: Homo sapiens
Evidence: text mining, prediction, high-throughput screens or automatic expansion of pathway diagrams; not curated as such by hand
Identifier: Q96RF0
Protein name: Sorting nexin-18

Text-mined or predicted regulation:
1. Transcription factors without a cited paper, each regulates transcription of SNX18: CEBPA, E2F1, E2F4, EGR1, ESR1, ETS1, FOS, FOXA1, FOXP1, GATA2, STAT1, TAL1, TFAP2C [PAZAR, DoRothEA confidence D]; CTCF [ARACNe-GTEx, ENCODE-proximal, HOCOMOCO, JASPAR, PAZAR, DoRothEA confidence B]; MITF [ARACNe-GTEx, PAZAR, DoRothEA confidence D]; RAD21, SRF [ENCODE-proximal]